Thhalv10022110m.g targets
Eutrema salsugineum, PlantRegMap

Method: promoter motif matches that lie in conserved elements or pass the FunTFBS conservation filter

Targets with a functional binding site (FunTFBS) (92):
Thhalv10018478m.g, Thhalv10018849m.g, Thhalv10010619m.g, Thhalv10010519m.g, Thhalv10023711m.g, Thhalv10000588m.g, Thhalv10008444m.g, Thhalv10021362m.g, Thhalv10013508m.g, Thhalv10028432m.g, Thhalv10012421m.g, Thhalv10021298m.g, Thhalv10022320m.g, Thhalv10008073m.g, Thhalv10010060m.g, Thhalv10016774m.g, Thhalv10025680m.g, Thhalv10001404m.g, Thhalv10009055m.g, Thhalv10010015m.g, Thhalv10006458m.g, Thhalv10026947m.g, Thhalv10018267m.g, Thhalv10013729m.g, Thhalv10011486m.g,
Thhalv10016784m.g, Thhalv10006389m.g, Thhalv10011357m.g, Thhalv10024923m.g, Thhalv10019672m.g, Thhalv10001481m.g, Thhalv10018866m.g, Thhalv10020322m.g, Thhalv10025951m.g, Thhalv10021595m.g, Thhalv10001634m.g, Thhalv10024610m.g, Thhalv10011200m.g, Thhalv10021092m.g, Thhalv10010105m.g, Thhalv10011840m.g, Thhalv10003505m.g, Thhalv10011724m.g, Thhalv10021089m.g, Thhalv10001488m.g, Thhalv10020328m.g, Thhalv10005854m.g, Thhalv10021592m.g, Thhalv10002826m.g, Thhalv10008273m.g,
Thhalv10008334m.g, Thhalv10024982m.g, Thhalv10008336m.g, Thhalv10008219m.g, Thhalv10006473m.g, Thhalv10018408m.g, Thhalv10021548m.g, Thhalv10000249m.g, Thhalv10015601m.g, Thhalv10008402m.g, Thhalv10011143m.g, Thhalv10015421m.g, Thhalv10003839m.g, Thhalv10025805m.g, Thhalv10023824m.g, Thhalv10011574m.g, Thhalv10004400m.g, Thhalv10018114m.g, Thhalv10010153m.g, Thhalv10028721m.g, Thhalv10026620m.g, Thhalv10001567m.g, Thhalv10008582m.g, Thhalv10025228m.g, Thhalv10011811m.g,
Thhalv10000301m.g, Thhalv10022893m.g, Thhalv10004219m.g, Thhalv10024384m.g, Thhalv10021698m.g, Thhalv10005971m.g, Thhalv10023422m.g, Thhalv10009258m.g, Thhalv10013153m.g, Thhalv10016752m.g, Thhalv10021632m.g, Thhalv10004907m.g, Thhalv10013530m.g, Thhalv10004412m.g, Thhalv10006747m.g, Thhalv10021594m.g, Thhalv10007380m.g

Targets with a motif in a conserved element (455):
Thhalv10000037m.g, Thhalv10000130m.g, Thhalv10000147m.g, Thhalv10000288m.g, Thhalv10000426m.g, Thhalv10000464m.g, Thhalv10000525m.g, Thhalv10000570m.g, Thhalv10000885m.g, Thhalv10000897m.g, Thhalv10000961m.g, Thhalv10000972m.g, Thhalv10001056m.g, Thhalv10001080m.g, Thhalv10001161m.g, Thhalv10001200m.g, Thhalv10001208m.g, Thhalv10001381m.g, Thhalv10001400m.g, Thhalv10001445m.g, Thhalv10001519m.g, Thhalv10001679m.g, Thhalv10001700m.g, Thhalv10001749m.g, Thhalv10001753m.g,
Thhalv10001781m.g, Thhalv10001791m.g, Thhalv10001804m.g, Thhalv10001814m.g, Thhalv10001891m.g, Thhalv10002001m.g, Thhalv10002009m.g, Thhalv10002018m.g, Thhalv10002166m.g, Thhalv10002400m.g, Thhalv10002505m.g, Thhalv10002522m.g, Thhalv10002557m.g, Thhalv10002599m.g, Thhalv10002634m.g, Thhalv10002690m.g, Thhalv10002816m.g, Thhalv10002901m.g, Thhalv10003119m.g, Thhalv10003131m.g, Thhalv10003137m.g, Thhalv10003227m.g, Thhalv10003264m.g, Thhalv10003567m.g, Thhalv10003628m.g,
Thhalv10003653m.g, Thhalv10003657m.g, Thhalv10003730m.g, Thhalv10003779m.g, Thhalv10003828m.g, Thhalv10003847m.g, Thhalv10003869m.g, Thhalv10003879m.g, Thhalv10003891m.g, Thhalv10003894m.g, Thhalv10003968m.g, Thhalv10003985m.g, Thhalv10004024m.g, Thhalv10004064m.g, Thhalv10004072m.g, Thhalv10004097m.g, Thhalv10004137m.g, Thhalv10004145m.g, Thhalv10004197m.g, Thhalv10004207m.g, Thhalv10004231m.g, Thhalv10004360m.g, Thhalv10004370m.g, Thhalv10004426m.g, Thhalv10004496m.g,
Thhalv10004516m.g, Thhalv10004549m.g, Thhalv10004575m.g, Thhalv10004740m.g, Thhalv10004767m.g, Thhalv10004826m.g, Thhalv10004896m.g, Thhalv10004927m.g, Thhalv10004932m.g, Thhalv10005010m.g, Thhalv10005083m.g, Thhalv10005223m.g, Thhalv10005239m.g, Thhalv10005241m.g, Thhalv10005280m.g, Thhalv10005349m.g, Thhalv10005668m.g, Thhalv10005749m.g, Thhalv10005874m.g, Thhalv10005939m.g, Thhalv10006013m.g, Thhalv10006023m.g, Thhalv10006045m.g, Thhalv10006150m.g, Thhalv10006234m.g,
Thhalv10006263m.g, Thhalv10006330m.g, Thhalv10006361m.g, Thhalv10006838m.g, Thhalv10006845m.g, Thhalv10006858m.g, Thhalv10006873m.g, Thhalv10007200m.g, Thhalv10007268m.g, Thhalv10007301m.g, Thhalv10007460m.g, Thhalv10007549m.g, Thhalv10007563m.g, Thhalv10007612m.g, Thhalv10007669m.g, Thhalv10007711m.g, Thhalv10007728m.g, Thhalv10007778m.g, Thhalv10007861m.g, Thhalv10007862m.g, Thhalv10007900m.g, Thhalv10007976m.g, Thhalv10007979m.g, Thhalv10007981m.g, Thhalv10008008m.g,
Thhalv10008043m.g, Thhalv10008111m.g, Thhalv10008131m.g, Thhalv10008239m.g, Thhalv10008262m.g, Thhalv10008395m.g, Thhalv10008405m.g, Thhalv10008443m.g, Thhalv10008513m.g, Thhalv10008519m.g, Thhalv10008535m.g, Thhalv10008596m.g, Thhalv10008597m.g, Thhalv10008620m.g, Thhalv10008626m.g, Thhalv10008634m.g, Thhalv10008642m.g, Thhalv10008747m.g, Thhalv10008792m.g, Thhalv10008903m.g, Thhalv10009018m.g, Thhalv10009063m.g, Thhalv10009299m.g, Thhalv10009301m.g, Thhalv10009356m.g,
Thhalv10009367m.g, Thhalv10009534m.g, Thhalv10009602m.g, Thhalv10009713m.g, Thhalv10009742m.g, Thhalv10009744m.g, Thhalv10009770m.g, Thhalv10009788m.g, Thhalv10009824m.g, Thhalv10009894m.g, Thhalv10009929m.g, Thhalv10009934m.g, Thhalv10010147m.g, Thhalv10010298m.g, Thhalv10010381m.g, Thhalv10010391m.g, Thhalv10010448m.g, Thhalv10010576m.g, Thhalv10010594m.g, Thhalv10010606m.g, Thhalv10010656m.g, Thhalv10010679m.g, Thhalv10010710m.g, Thhalv10010813m.g, Thhalv10010832m.g,
Thhalv10010835m.g, Thhalv10011022m.g, Thhalv10011071m.g, Thhalv10011085m.g, Thhalv10011097m.g, Thhalv10011163m.g, Thhalv10011295m.g, Thhalv10011318m.g, Thhalv10011327m.g, Thhalv10011430m.g, Thhalv10011497m.g, Thhalv10011581m.g, Thhalv10011621m.g, Thhalv10011678m.g, Thhalv10011681m.g, Thhalv10011964m.g, Thhalv10011983m.g, Thhalv10012142m.g, Thhalv10012178m.g, Thhalv10012207m.g, Thhalv10012246m.g, Thhalv10012251m.g, Thhalv10012445m.g, Thhalv10012688m.g, Thhalv10012693m.g,
Thhalv10012748m.g, Thhalv10012816m.g, Thhalv10012838m.g, Thhalv10012852m.g, Thhalv10012984m.g, Thhalv10013003m.g, Thhalv10013064m.g, Thhalv10013128m.g, Thhalv10013170m.g, Thhalv10013201m.g, Thhalv10013319m.g, Thhalv10013334m.g, Thhalv10013448m.g, Thhalv10013464m.g, Thhalv10013478m.g, Thhalv10013483m.g, Thhalv10013574m.g, Thhalv10013586m.g, Thhalv10013590m.g, Thhalv10013616m.g, Thhalv10013720m.g, Thhalv10013741m.g, Thhalv10014056m.g, Thhalv10014113m.g, Thhalv10014152m.g,
Thhalv10014203m.g, Thhalv10014348m.g, Thhalv10014435m.g, Thhalv10014483m.g, Thhalv10014523m.g, Thhalv10014559m.g, Thhalv10014626m.g, Thhalv10014675m.g, Thhalv10014688m.g, Thhalv10014696m.g, Thhalv10014705m.g, Thhalv10014784m.g, Thhalv10014801m.g, Thhalv10014856m.g, Thhalv10014885m.g, Thhalv10014918m.g, Thhalv10015037m.g, Thhalv10015330m.g, Thhalv10015384m.g, Thhalv10015442m.g, Thhalv10015518m.g, Thhalv10015577m.g, Thhalv10015675m.g, Thhalv10015681m.g, Thhalv10015815m.g,
Thhalv10015911m.g, Thhalv10015921m.g, Thhalv10015926m.g, Thhalv10016085m.g, Thhalv10016101m.g, Thhalv10016107m.g, Thhalv10016112m.g, Thhalv10016163m.g, Thhalv10016252m.g, Thhalv10016271m.g, Thhalv10016295m.g, Thhalv10016307m.g, Thhalv10016314m.g, Thhalv10016322m.g, Thhalv10016538m.g, Thhalv10016545m.g, Thhalv10016567m.g, Thhalv10016667m.g, Thhalv10016802m.g, Thhalv10016838m.g, Thhalv10016870m.g, Thhalv10016956m.g, Thhalv10016966m.g, Thhalv10017014m.g, Thhalv10017042m.g,
Thhalv10017072m.g, Thhalv10017143m.g, Thhalv10017161m.g, Thhalv10017175m.g, Thhalv10017191m.g, Thhalv10017205m.g, Thhalv10017217m.g, Thhalv10017249m.g, Thhalv10017308m.g, Thhalv10017361m.g, Thhalv10017383m.g, Thhalv10017407m.g, Thhalv10017486m.g, Thhalv10017516m.g, Thhalv10017546m.g, Thhalv10017680m.g, Thhalv10017720m.g, Thhalv10017841m.g, Thhalv10017865m.g, Thhalv10017902m.g, Thhalv10018071m.g, Thhalv10018143m.g, Thhalv10018160m.g, Thhalv10018241m.g, Thhalv10018406m.g,
Thhalv10018411m.g, Thhalv10018443m.g, Thhalv10018493m.g, Thhalv10018501m.g, Thhalv10018535m.g, Thhalv10018564m.g, Thhalv10018577m.g, Thhalv10018657m.g, Thhalv10018706m.g, Thhalv10018758m.g, Thhalv10018795m.g, Thhalv10018815m.g, Thhalv10018913m.g, Thhalv10018951m.g, Thhalv10018994m.g, Thhalv10019051m.g, Thhalv10019066m.g, Thhalv10019188m.g, Thhalv10019426m.g, Thhalv10019454m.g, Thhalv10019478m.g, Thhalv10019695m.g, Thhalv10019816m.g, Thhalv10019862m.g, Thhalv10019904m.g,
Thhalv10020071m.g, Thhalv10020306m.g, Thhalv10020353m.g, Thhalv10020382m.g, Thhalv10020390m.g, Thhalv10020394m.g, Thhalv10020403m.g, Thhalv10020431m.g, Thhalv10020453m.g, Thhalv10020543m.g, Thhalv10020569m.g, Thhalv10020604m.g, Thhalv10020660m.g, Thhalv10020867m.g, Thhalv10020993m.g, Thhalv10021016m.g, Thhalv10021067m.g, Thhalv10021075m.g, Thhalv10021128m.g, Thhalv10021156m.g, Thhalv10021168m.g, Thhalv10021305m.g, Thhalv10021390m.g, Thhalv10021473m.g, Thhalv10021484m.g,
Thhalv10021507m.g, Thhalv10021509m.g, Thhalv10021563m.g, Thhalv10021604m.g, Thhalv10021674m.g, Thhalv10021683m.g, Thhalv10021757m.g, Thhalv10021981m.g, Thhalv10022040m.g, Thhalv10022099m.g, Thhalv10022284m.g, Thhalv10022365m.g, Thhalv10022374m.g, Thhalv10022436m.g, Thhalv10022462m.g, Thhalv10022527m.g, Thhalv10022555m.g, Thhalv10022557m.g, Thhalv10022624m.g, Thhalv10022722m.g, Thhalv10022776m.g, Thhalv10022805m.g, Thhalv10022842m.g, Thhalv10022907m.g, Thhalv10022986m.g,
Thhalv10023011m.g, Thhalv10023020m.g, Thhalv10023128m.g, Thhalv10023151m.g, Thhalv10023240m.g, Thhalv10023259m.g, Thhalv10023300m.g, Thhalv10023306m.g, Thhalv10023324m.g, Thhalv10023405m.g, Thhalv10023602m.g, Thhalv10023606m.g, Thhalv10023701m.g, Thhalv10023849m.g, Thhalv10023988m.g, Thhalv10024123m.g, Thhalv10024148m.g, Thhalv10024163m.g, Thhalv10024165m.g, Thhalv10024322m.g, Thhalv10024358m.g, Thhalv10024382m.g, Thhalv10024407m.g, Thhalv10024449m.g, Thhalv10024552m.g,
Thhalv10024573m.g, Thhalv10024580m.g, Thhalv10024841m.g, Thhalv10024846m.g, Thhalv10024900m.g, Thhalv10024933m.g, Thhalv10025100m.g, Thhalv10025102m.g, Thhalv10025131m.g, Thhalv10025143m.g, Thhalv10025186m.g, Thhalv10025202m.g, Thhalv10025278m.g, Thhalv10025417m.g, Thhalv10025425m.g, Thhalv10025439m.g, Thhalv10025501m.g, Thhalv10025513m.g, Thhalv10025564m.g, Thhalv10025652m.g, Thhalv10025694m.g, Thhalv10025698m.g, Thhalv10025724m.g, Thhalv10025861m.g, Thhalv10025875m.g,
Thhalv10025886m.g, Thhalv10025910m.g, Thhalv10025941m.g, Thhalv10026144m.g, Thhalv10026355m.g, Thhalv10026444m.g, Thhalv10026459m.g, Thhalv10026565m.g, Thhalv10026791m.g, Thhalv10026853m.g, Thhalv10026885m.g, Thhalv10027018m.g, Thhalv10027048m.g, Thhalv10027064m.g, Thhalv10027164m.g, Thhalv10027228m.g, Thhalv10027262m.g, Thhalv10027363m.g, Thhalv10027620m.g, Thhalv10028514m.g, Thhalv10028554m.g, Thhalv10028667m.g, Thhalv10028669m.g, Thhalv10028698m.g, Thhalv10028731m.g,
Thhalv10028967m.g, Thhalv10029022m.g, Thhalv10029081m.g, Thhalv10029095m.g, Thhalv10029297m.g
